Pentose phosphate pathway in Methylocaldum szegediense O 12
Subsystem of EMBL GEMs Methylocaldum szegediense O 12, a genome-scale metabolic model of Methylocaldum szegediense O 12. It holds 13 reactions and 16 genes.
The model file names no subsystems; reactions are grouped by the subsystem or pathway that their identifiers have in BiGG, VMH, KEGG or MetaCyc, so a group may be only a fragment of its pathway.

1. Sedoheptulose 1,7-bisphosphate D-glyceraldehyde-3-phosphate-lyase (FBA3), EC 4.1.2.13
   Sedoheptulose 1,7-bisphosphate ⇌ Dihydroxyacetone phosphate + D-Erythrose 4-phosphate  (cytosol)

2. Transaldolase (TALA), EC 2.2.1.2
   Glyceraldehyde 3-phosphate + Sedoheptulose 7-phosphate ⇌ D-Erythrose 4-phosphate + D-Fructose 6-phosphate  (cytosol)
   Genes: WP_026611930.1 or WP_084161616.1 or WP_084162385.1

3. Transketolase (TKT2), EC 2.2.1.1
   D-Erythrose 4-phosphate + D-Xylulose 5-phosphate ⇌ D-Fructose 6-phosphate + Glyceraldehyde 3-phosphate  (cytosol)
   Genes: WP_026611931.1

4. Transketolase (TKT1), EC 2.2.1.1
   Alpha-D-Ribose 5-phosphate + D-Xylulose 5-phosphate ⇌ Glyceraldehyde 3-phosphate + Sedoheptulose 7-phosphate  (cytosol)
   Genes: WP_026611931.1

5. Beta-D-Glucose-6-phosphate NADP+ 1-oxoreductase (G6PBDH), EC 1.1.1.49
   NADP+ + Beta D glucose 6 phosphate → 6-phospho-D-glucono-1,5-lactone + H+ + NADPH  (cytosol)
   Genes: WP_026610491.1 or WP_084162480.1

6. Glucose 6-phosphate dehydrogenase (G6PDH2r), EC 1.1.1.49
   D-Glucose 6-phosphate + NADP+ ⇌ 6-phospho-D-glucono-1,5-lactone + H+ + NADPH  (cytosol)
   Genes: WP_026609847.1 or WP_026610139.1 or WP_026610491.1 or WP_084162480.1

7. 6-phosphogluconolactonase (PGL), EC 3.1.1.31
   6-phospho-D-glucono-1,5-lactone + H2O → 6-Phospho-D-gluconate + H+  (cytosol)
   Genes: WP_026611541.1

8. 6-phosphogluconate dehydratase (EDD), EC 4.2.1.12
   6-Phospho-D-gluconate → 2-Dehydro-3-deoxy-D-gluconate 6-phosphate + H2O  (cytosol)
   Genes: WP_026611539.1

9. 2-dehydro-3-deoxy-phosphogluconate aldolase (EDA), EC 4.1.2.55
   2-Dehydro-3-deoxy-D-gluconate 6-phosphate → Glyceraldehyde 3-phosphate + Pyruvate  (cytosol)
   Genes: WP_026611538.1

10. Phosphogluconate dehydrogenase (GND), EC 1.1.1.44
   6-Phospho-D-gluconate + NADP+ → CO2 + NADPH + D-Ribulose 5-phosphate  (cytosol)
   Genes: WP_026611937.1 or WP_026611939.1

11. Ribulose 5-phosphate 3-epimerase (RPE), EC 5.1.3.1
   D-Ribulose 5-phosphate ⇌ D-Xylulose 5-phosphate  (cytosol)
   Genes: WP_026608991.1

12. Ribose-5-phosphate isomerase (RPI), EC 5.3.1.6
   Alpha-D-Ribose 5-phosphate ⇌ D-Ribulose 5-phosphate  (cytosol)
   Genes: WP_026611334.1 or WP_026611581.1

13. Sedoheptulose-bisphosphatase (SBP), EC 3.1.3.37
   H2O + Sedoheptulose 1,7-bisphosphate → Phosphate + Sedoheptulose 7-phosphate  (cytosol)